AGORA2 Atopobium parvulum DSM 20469: CoA synthesis
Organism: Atopobium parvulum DSM 20469
9 reactions and 8 genes.

1. 2 dehydropantoate formaldehyde lyase 3 methyl 2 oxobutanoate forming
   2-Dehydropantoate <=> 3-methyl-2-oxobutanoate + formaldehyde  (cytosol)
   Genes: g.1956.peg.638

2. acyl-carrier protein synthase, EC 2.7.8.7
   apoprotein + CoA => acyl carrier protein + H+ + adenosine 3,5-bismonophosphate(4-)  (cytosol)
   Genes: g.1956.peg.513 or g.1956.peg.817

3. Pantothenate Kinase, EC 2.7.1.33
   ATP + (R)-Pantothenate => D-4-Phosphopantothenate + ADP + H+  (cytosol)
   Genes: 521095.6.111_9.peg

4. Phosphopantothenate-Cysteine Ligase, EC 6.3.2.-, 6.3.2.5
   D-4-Phosphopantothenate + ATP + L-cysteine => N-((R)-4-Phosphopantothenoyl)-L-cysteine + AMP + H+ + Diphosphate  (cytosol)
   Genes: 521095.5.peg.1259

5. Phosphopantothenoylcysteine Decarboxylase, EC 4.1.1.36
   N-((R)-4-Phosphopantothenoyl)-L-cysteine + H+ => CO2 + Pantetheine 4-phosphate  (cytosol)
   Genes: 521095.6.712.peg

6. Phosphopantetheine Adenylyltransferase (Ec 2.7.7.3)
   ATP + H+ + Pantetheine 4-phosphate => Dephospho-CoA + Diphosphate  (cytosol)
   Genes: 521095.6.833_15.peg

7. Dephospho Coenzyme A Kinase, EC 2.7.1.24
   ATP + Dephospho-CoA => ADP + CoA + H+  (cytosol)
   Genes: 521095.6.922_12.peg

8. ATP:Pantothenate 4-Phosphotransferase, EC 2.7.1.33
   ATP + pantetheine <=> ADP + H+ + Pantetheine 4-phosphate  (cytosol)
   Genes: 521095.6.111_9.peg

9. (R)-4-Phosphopantothenate:L-Cysteine Ligase Ec:6.3.2.5
   D-4-Phosphopantothenate + CTP + L-cysteine => N-((R)-4-Phosphopantothenoyl)-L-cysteine + CMP + H+ + Diphosphate  (cytosol)
   Genes: 521095.6.712.peg

Genes: g.1956.peg.638, g.1956.peg.513, g.1956.peg.817, 521095.6.922_12.peg, 521095.6.111_9.peg, 521095.6.712.peg, 521095.5.peg.1259, 521095.6.833_15.peg